A KEGG organism pathway
Organism: Vibrio ruber (Prokaryotes > Bacteria > other Gammaproteobacteria > Vibrio)
Derived from the reference map by orthology, which does not show that the pathway is active here.

Genes:
  fliE (RND59_10870): flagellar hook-basal body complex protein FliE [K02408]
  fliF (RND59_10875): flagellar basal-body MS-ring/collar protein FliF [K02409]
  fliG (RND59_10880): flagellar motor switch protein FliG [K02410]
  fliH (RND59_10885): flagellar assembly protein FliH [K02411]
  fliI (RND59_10890): flagellar protein export ATPase FliI [K02412; EC 7.4.2.8]
  fliJ (RND59_10895): flagellar export protein FliJ [K02413]
  RND59_07040: flagellar basal body-associated protein FliL [K02415]
  fliL (RND59_10905): flagellar basal body-associated protein FliL [K02415]
  fliM (RND59_10910): flagellar motor switch protein FliM [K02416]
  fliN (RND59_10915): flagellar motor switch protein FliN [K02417]
  fliO (RND59_10920): flagellar biosynthetic protein FliO [K02418]
  fliQ (RND59_10930): flagellar biosynthesis protein FliQ [K02420]
  fliR (RND59_10935): flagellar biosynthetic protein FliR [K02421]
  flhA (RND59_11145): flagellar biosynthesis protein FlhA [K02400]
  flhB (RND59_10940): flagellar biosynthesis protein FlhB [K02401]
  flgA (RND59_10460): flagellar basal body P-ring formation chaperone FlgA [K02386]
  flgB (RND59_10475): flagellar basal body rod protein FlgB [K02387]
  flgC (RND59_10480): flagellar basal body rod protein FlgC [K02388]
  flgD (RND59_10485): flagellar hook assembly protein FlgD [K02389]
  flgE (RND59_10490): flagellar hook protein FlgE [K02390]
  RND59_10495: flagellar basal body rod protein FlgF [K02391]
  flgG (RND59_10500): flagellar basal-body rod protein FlgG [K02392]
  flgH (RND59_10505): flagellar basal body L-ring protein FlgH [K02393]
  RND59_10510: flagellar basal body P-ring protein FlgI [K02394]
  flgJ (RND59_10515): flagellar assembly peptidoglycan hydrolase FlgJ [K02395]
  flgK (RND59_10520): flagellar hook-associated protein FlgK [K02396]
  flgL (RND59_10525): flagellar hook-associated protein FlgL [K02397]
  RND59_10440: FlgO family outer membrane protein [K24344]
  flgP (RND59_10445): flagellar assembly lipoprotein FlgP [K09860]
  RND59_10435: flagellar assembly protein FlgT [K24343]
  RND59_04415: tetratricopeptide repeat protein [K21217]
  RND59_01160: OmpA family protein [K21218]
  RND59_10530: flagellin [K02406]
  RND59_10535: flagellin [K02406]
  RND59_10820: flagellin [K02406]
  RND59_10825: flagellin [K02406]
  RND59_10830: flagellin [K02406]
  fliD (RND59_10840): flagellar filament capping protein FliD [K02407]
  fliS (RND59_10850): flagellar export chaperone FliS [K02422]
  pomA (RND59_01550): flagellar motor protein PomA [K02556]
  RND59_01545: flagellar motor protein MotB [K02557]
  flgM (RND59_10455): flagellar biosynthesis anti-sigma factor FlgM [K02398]
  flgN (RND59_10450): flagellar export chaperone FlgN [K02399]
  rpoD (RND59_09120): RNA polymerase sigma factor RpoD [K03086]
  RND59_10855: sigma-54 dependent transcriptional regulator [K10941]
  RND59_04025: RNA polymerase factor sigma-54 [K03092]
  RND59_10865: sigma-54 dependent transcriptional regulator [K10943]
  RND59_11160: RNA polymerase sigma factor FliA [K02405]

The pathway described above: Flagellar assembly - Vibrio ruber
KEGG pathway vru02040
Class: Cellular Processes > Cell motility
